L-arginine biosynthesis in Legionella fallonii LLAP-10

Class: Amino-acid biosynthesis. Proteins placed by automatic annotation (unreviewed entries).

Sub-pathway: N(2)-acetyl-L-ornithine from L-glutamate
Step 4 of 4: acetylornithine transaminase (EC 2.6.1.11). Genes: argD (LFA_3742, A0A098GC53)
  N(2)-acetyl-L-ornithine + 2-oxoglutarate = N-acetyl-L-glutamate 5-semialdehyde + L-glutamate [RHEA:18049]

Sub-pathway: carbamoyl phosphate from bicarbonate
Step 1 of 1: carbamoyl-phosphate synthase (glutamine-hydrolyzing) (EC 6.3.5.5). Genes: carA (LFA_2224, A0A098G6I9)
  hydrogencarbonate + L-glutamine + 2 ATP + H2O = carbamoyl phosphate + L-glutamate + 2 ADP + phosphate + 2 H(+) [RHEA:18633]
  L-glutamine + H2O = L-glutamate + NH4(+) [RHEA:15889]
Step 1 of 1: carbamoyl-phosphate synthase (glutamine-hydrolyzing) (EC 6.3.5.5); carbamoyl-phosphate synthase (ammonia) (EC 6.3.4.16). Genes: carB (LFA_2561, A0A098G5Z8)
  hydrogencarbonate + L-glutamine + 2 ATP + H2O = carbamoyl phosphate + L-glutamate + 2 ADP + phosphate + 2 H(+) [RHEA:18633]
  hydrogencarbonate + NH4(+) + 2 ATP = carbamoyl phosphate + 2 ADP + phosphate + 2 H(+) [RHEA:18029]

Sub-pathway: L-arginine from L-ornithine and carbamoyl phosphate
Step 2 of 3: argininosuccinate synthase (EC 6.3.4.5). Genes: argG (LFA_0147, A0A098FZH2)
  L-citrulline + L-aspartate + ATP = 2-(N(omega)-L-arginino)succinate + AMP + diphosphate + H(+) [RHEA:10932]
Step 3 of 3: argininosuccinate lyase (EC 4.3.2.1); ornithine carbamoyltransferase (EC 2.1.3.3). Genes: argH (LFA_0146, A0A098FZH7)
  2-(N(omega)-L-arginino)succinate = fumarate + L-arginine [RHEA:24020]
  carbamoyl phosphate + L-ornithine = L-citrulline + phosphate + H(+) [RHEA:19513]

Not placed at a step:
Other members. Genes: argR (LFA_0152, A0A098FZH5)
